Pathway: Caffeine metabolism - Salvelinus fontinalis (brook trout)
KEGG pathway sfon00232
Organism: Salvelinus fontinalis (brook trout) (Eukaryotes > Animals > Fishes > other Teleostei)
Genes are placed on KEGG's reference pathway by orthology. The organism may not use every step.
Class: Metabolism > Biosynthesis of other secondary metabolites

## Reactions
1-Methylxanthine => 1-Methyluric acid. 1-Methylxanthine + H2O + Oxygen <=> 1-Methyluric acid + Hydrogen peroxide (R07942, EC 1.17.3.2). Catalysed by xanthine dehydrogenase/oxidase: xdh (129811408).
1,3,7-Trimethyluric acid => 3,6,8-Trimethylallantoin. 1,3,7-Trimethyluric acid + Oxygen + 2 H2O <=> 3,6,8-Trimethylallantoin + CO2 + Hydrogen peroxide (R07981, EC 1.7.3.3). Catalysed by urate oxidase: uox (129811114).
1,7-Dimethylxanthine <=> 5-Acetylamino-6-formylamino-3-methyluracil (R07940, EC 2.3.1.5). Catalysed by arylamine N-acetyltransferase: 129854458.
1,7-Dimethylxanthine => 1,7-Dimethyluric acid. 1,7-Dimethylxanthine + Oxygen + H2O <=> 1,7-Dimethyluric acid + Hydrogen peroxide (R07977, EC 1.17.3.2). Catalysed by xanthine dehydrogenase/oxidase: xdh.
Theobromine => 3,7-Dimethyluric acid. Theobromine + H2O + Oxygen <=> 3,7-Dimethyluric acid + Hydrogen peroxide (R07978, EC 1.17.3.2). Catalysed by xanthine dehydrogenase/oxidase: xdh.
7-Methylxanthine => 7-Methyluric acid. 7-Methylxanthine + Oxygen + H2O <=> 7-Methyluric acid + Hydrogen peroxide (R07979, EC 1.17.3.2). Catalysed by xanthine dehydrogenase/oxidase: xdh.
